Rsa1.0_06543.1_g00001.1 targets
Raphanus sativus, PlantRegMap

Method: promoter motif matches that lie in conserved elements or pass the FunTFBS conservation filter

Targets with a functional binding site (FunTFBS) (31):
Rsa1.0_00045.1_g00017.1, Rsa1.0_00046.1_g00021.1, Rsa1.0_00095.1_g00014.1, Rsa1.0_00099.1_g00026.1, Rsa1.0_00108.1_g00001.1, Rsa1.0_00224.1_g00044.1, Rsa1.0_00254.1_g00011.1, Rsa1.0_00284.1_g00027.1, Rsa1.0_00323.1_g00006.1, Rsa1.0_00368.1_g00010.1, Rsa1.0_00400.1_g00010.1, Rsa1.0_00462.1_g00003.1, Rsa1.0_00549.1_g00013.1, Rsa1.0_00674.1_g00015.1, Rsa1.0_00778.1_g00002.1, Rsa1.0_00998.1_g00007.1, Rsa1.0_01033.1_g00002.1, Rsa1.0_01033.1_g00003.1, Rsa1.0_01141.1_g00006.1, Rsa1.0_01322.1_g00004.1, Rsa1.0_01356.1_g00011.1, Rsa1.0_01376.1_g00004.1, Rsa1.0_01546.1_g00002.1, Rsa1.0_02160.1_g00003.1, Rsa1.0_02451.1_g00001.1,
Rsa1.0_03024.1_g00001.1, Rsa1.0_03709.1_g00004.1, Rsa1.0_05281.1_g00002.1, Rsa1.0_05339.1_g00003.1, Rsa1.0_06149.1_g00004.1, Rsa1.0_06543.1_g00001.1

Targets with a motif in a conserved element (354):
Rsa1.0_00002.1_g00022.1, Rsa1.0_00006.1_g00055.1, Rsa1.0_00009.1_g00017.1, Rsa1.0_00009.1_g00018.1, Rsa1.0_00013.1_g00031.1, Rsa1.0_00014.1_g00042.1, Rsa1.0_00015.1_g00082.1, Rsa1.0_00016.1_g00030.1, Rsa1.0_00016.1_g00076.1, Rsa1.0_00016.1_g00077.1, Rsa1.0_00017.1_g00081.1, Rsa1.0_00018.1_g00009.1, Rsa1.0_00019.1_g00025.1, Rsa1.0_00019.1_g00055.1, Rsa1.0_00021.1_g00031.1, Rsa1.0_00024.1_g00026.1, Rsa1.0_00026.1_g00003.1, Rsa1.0_00027.1_g00026.1, Rsa1.0_00028.1_g00013.1, Rsa1.0_00030.1_g00014.1, Rsa1.0_00033.1_g00046.1, Rsa1.0_00034.1_g00020.1, Rsa1.0_00038.1_g00025.1, Rsa1.0_00039.1_g00050.1, Rsa1.0_00048.1_g00016.1,
Rsa1.0_00055.1_g00053.1, Rsa1.0_00056.1_g00030.1, Rsa1.0_00056.1_g00039.1, Rsa1.0_00057.1_g00019.1, Rsa1.0_00064.1_g00036.1, Rsa1.0_00067.1_g00027.1, Rsa1.0_00067.1_g00071.1, Rsa1.0_00072.1_g00015.1, Rsa1.0_00073.1_g00023.1, Rsa1.0_00076.1_g00006.1, Rsa1.0_00077.1_g00015.1, Rsa1.0_00079.1_g00007.1, Rsa1.0_00083.1_g00002.1, Rsa1.0_00088.1_g00013.1, Rsa1.0_00089.1_g00032.1, Rsa1.0_00091.1_g00025.1, Rsa1.0_00092.1_g00091.1, Rsa1.0_00093.1_g00030.1, Rsa1.0_00098.1_g00033.1, Rsa1.0_00100.1_g00009.1, Rsa1.0_00100.1_g00016.1, Rsa1.0_00100.1_g00030.1, Rsa1.0_00106.1_g00002.1, Rsa1.0_00107.1_g00017.1, Rsa1.0_00107.1_g00067.1,
Rsa1.0_00108.1_g00009.1, Rsa1.0_00116.1_g00002.1, Rsa1.0_00119.1_g00035.1, Rsa1.0_00119.1_g00048.1, Rsa1.0_00125.1_g00030.1, Rsa1.0_00128.1_g00015.1, Rsa1.0_00131.1_g00014.1, Rsa1.0_00136.1_g00003.1, Rsa1.0_00166.1_g00009.1, Rsa1.0_00179.1_g00032.1, Rsa1.0_00179.1_g00033.1, Rsa1.0_00180.1_g00013.1, Rsa1.0_00181.1_g00003.1, Rsa1.0_00181.1_g00024.1, Rsa1.0_00182.1_g00027.1, Rsa1.0_00190.1_g00028.1, Rsa1.0_00190.1_g00051.1, Rsa1.0_00194.1_g00014.1, Rsa1.0_00198.1_g00033.1, Rsa1.0_00200.1_g00014.1, Rsa1.0_00205.1_g00021.1, Rsa1.0_00211.1_g00027.1, Rsa1.0_00215.1_g00031.1, Rsa1.0_00223.1_g00002.1, Rsa1.0_00224.1_g00012.1,
Rsa1.0_00224.1_g00015.1, Rsa1.0_00228.1_g00011.1, Rsa1.0_00233.1_g00001.1, Rsa1.0_00233.1_g00002.1, Rsa1.0_00237.1_g00023.1, Rsa1.0_00238.1_g00001.1, Rsa1.0_00269.1_g00021.1, Rsa1.0_00269.1_g00025.1, Rsa1.0_00269.1_g00026.1, Rsa1.0_00273.1_g00002.1, Rsa1.0_00273.1_g00020.1, Rsa1.0_00273.1_g00021.1, Rsa1.0_00278.1_g00012.1, Rsa1.0_00278.1_g00026.1, Rsa1.0_00278.1_g00027.1, Rsa1.0_00285.1_g00018.1, Rsa1.0_00313.1_g00005.1, Rsa1.0_00317.1_g00012.1, Rsa1.0_00322.1_g00005.1, Rsa1.0_00326.1_g00006.1, Rsa1.0_00339.1_g00018.1, Rsa1.0_00348.1_g00010.1, Rsa1.0_00354.1_g00021.1, Rsa1.0_00359.1_g00002.1, Rsa1.0_00373.1_g00017.1,
Rsa1.0_00375.1_g00006.1, Rsa1.0_00380.1_g00023.1, Rsa1.0_00383.1_g00023.1, Rsa1.0_00387.1_g00005.1, Rsa1.0_00402.1_g00017.1, Rsa1.0_00403.1_g00013.1, Rsa1.0_00414.1_g00011.1, Rsa1.0_00416.1_g00021.1, Rsa1.0_00416.1_g00022.1, Rsa1.0_00417.1_g00022.1, Rsa1.0_00426.1_g00007.1, Rsa1.0_00427.1_g00003.1, Rsa1.0_00427.1_g00004.1, Rsa1.0_00429.1_g00012.1, Rsa1.0_00432.1_g00010.1, Rsa1.0_00433.1_g00008.1, Rsa1.0_00457.1_g00008.1, Rsa1.0_00465.1_g00010.1, Rsa1.0_00467.1_g00004.1, Rsa1.0_00472.1_g00012.1, Rsa1.0_00473.1_g00020.1, Rsa1.0_00476.1_g00041.1, Rsa1.0_00483.1_g00017.1, Rsa1.0_00490.1_g00003.1, Rsa1.0_00494.1_g00010.1,
Rsa1.0_00504.1_g00016.1, Rsa1.0_00508.1_g00009.1, Rsa1.0_00512.1_g00001.1, Rsa1.0_00512.1_g00002.1, Rsa1.0_00516.1_g00010.1, Rsa1.0_00516.1_g00011.1, Rsa1.0_00519.1_g00008.1, Rsa1.0_00523.1_g00020.1, Rsa1.0_00525.1_g00012.1, Rsa1.0_00533.1_g00013.1, Rsa1.0_00533.1_g00014.1, Rsa1.0_00540.1_g00005.1, Rsa1.0_00541.1_g00011.1, Rsa1.0_00542.1_g00010.1, Rsa1.0_00549.1_g00011.1, Rsa1.0_00550.1_g00011.1, Rsa1.0_00558.1_g00003.1, Rsa1.0_00564.1_g00014.1, Rsa1.0_00565.1_g00004.1, Rsa1.0_00570.1_g00015.1, Rsa1.0_00583.1_g00001.1, Rsa1.0_00593.1_g00002.1, Rsa1.0_00605.1_g00015.1, Rsa1.0_00605.1_g00016.1, Rsa1.0_00609.1_g00006.1,
Rsa1.0_00612.1_g00007.1, Rsa1.0_00623.1_g00012.1, Rsa1.0_00624.1_g00006.1, Rsa1.0_00637.1_g00005.1, Rsa1.0_00647.1_g00002.1, Rsa1.0_00660.1_g00002.1, Rsa1.0_00671.1_g00002.1, Rsa1.0_00675.1_g00009.1, Rsa1.0_00675.1_g00010.1, Rsa1.0_00679.1_g00011.1, Rsa1.0_00683.1_g00014.1, Rsa1.0_00712.1_g00004.1, Rsa1.0_00720.1_g00014.1, Rsa1.0_00741.1_g00015.1, Rsa1.0_00779.1_g00009.1, Rsa1.0_00782.1_g00004.1, Rsa1.0_00786.1_g00005.1, Rsa1.0_00787.1_g00001.1, Rsa1.0_00794.1_g00006.1, Rsa1.0_00797.1_g00011.1, Rsa1.0_00797.1_g00012.1, Rsa1.0_00807.1_g00002.1, Rsa1.0_00816.1_g00005.1, Rsa1.0_00816.1_g00007.1, Rsa1.0_00865.1_g00001.1,
Rsa1.0_00876.1_g00012.1, Rsa1.0_00878.1_g00015.1, Rsa1.0_00897.1_g00004.1, Rsa1.0_00899.1_g00001.1, Rsa1.0_00899.1_g00007.1, Rsa1.0_00911.1_g00009.1, Rsa1.0_00920.1_g00031.1, Rsa1.0_00930.1_g00004.1, Rsa1.0_00941.1_g00004.1, Rsa1.0_00964.1_g00012.1, Rsa1.0_00992.1_g00014.1, Rsa1.0_01011.1_g00001.1, Rsa1.0_01021.1_g00003.1, Rsa1.0_01063.1_g00003.1, Rsa1.0_01064.1_g00010.1, Rsa1.0_01077.1_g00010.1, Rsa1.0_01092.1_g00001.1, Rsa1.0_01092.1_g00008.1, Rsa1.0_01104.1_g00009.1, Rsa1.0_01104.1_g00017.1, Rsa1.0_01149.1_g00017.1, Rsa1.0_01157.1_g00006.1, Rsa1.0_01172.1_g00011.1, Rsa1.0_01182.1_g00007.1, Rsa1.0_01191.1_g00003.1,
Rsa1.0_01191.1_g00004.1, Rsa1.0_01205.1_g00002.1, Rsa1.0_01242.1_g00002.1, Rsa1.0_01245.1_g00009.1, Rsa1.0_01245.1_g00010.1, Rsa1.0_01249.1_g00010.1, Rsa1.0_01252.1_g00014.1, Rsa1.0_01258.1_g00005.1, Rsa1.0_01283.1_g00009.1, Rsa1.0_01283.1_g00010.1, Rsa1.0_01320.1_g00003.1, Rsa1.0_01335.1_g00002.1, Rsa1.0_01338.1_g00014.1, Rsa1.0_01352.1_g00001.1, Rsa1.0_01363.1_g00008.1, Rsa1.0_01397.1_g00012.1, Rsa1.0_01401.1_g00008.1, Rsa1.0_01413.1_g00006.1, Rsa1.0_01420.1_g00003.1, Rsa1.0_01473.1_g00007.1, Rsa1.0_01488.1_g00003.1, Rsa1.0_01490.1_g00002.1, Rsa1.0_01506.1_g00008.1, Rsa1.0_01531.1_g00004.1, Rsa1.0_01533.1_g00001.1,
Rsa1.0_01537.1_g00009.1, Rsa1.0_01560.1_g00009.1, Rsa1.0_01598.1_g00008.1, Rsa1.0_01602.1_g00009.1, Rsa1.0_01606.1_g00001.1, Rsa1.0_01648.1_g00005.1, Rsa1.0_01654.1_g00009.1, Rsa1.0_01656.1_g00007.1, Rsa1.0_01677.1_g00002.1, Rsa1.0_01679.1_g00001.1, Rsa1.0_01683.1_g00002.1, Rsa1.0_01696.1_g00008.1, Rsa1.0_01696.1_g00009.1, Rsa1.0_01716.1_g00004.1, Rsa1.0_01754.1_g00005.1, Rsa1.0_01786.1_g00011.1, Rsa1.0_01786.1_g00012.1, Rsa1.0_01796.1_g00004.1, Rsa1.0_01803.1_g00012.1, Rsa1.0_01811.1_g00011.1, Rsa1.0_01827.1_g00005.1, Rsa1.0_01859.1_g00002.1, Rsa1.0_01875.1_g00005.1, Rsa1.0_01882.1_g00002.1, Rsa1.0_01883.1_g00003.1,
Rsa1.0_01916.1_g00008.1, Rsa1.0_01961.1_g00002.1, Rsa1.0_01977.1_g00007.1, Rsa1.0_01992.1_g00002.1, Rsa1.0_02032.1_g00001.1, Rsa1.0_02079.1_g00010.1, Rsa1.0_02089.1_g00009.1, Rsa1.0_02142.1_g00006.1, Rsa1.0_02180.1_g00005.1, Rsa1.0_02187.1_g00004.1, Rsa1.0_02189.1_g00001.1, Rsa1.0_02210.1_g00002.1, Rsa1.0_02212.1_g00009.1, Rsa1.0_02254.1_g00005.1, Rsa1.0_02300.1_g00004.1, Rsa1.0_02302.1_g00001.1, Rsa1.0_02324.1_g00003.1, Rsa1.0_02333.1_g00003.1, Rsa1.0_02378.1_g00005.1, Rsa1.0_02428.1_g00004.1, Rsa1.0_02442.1_g00003.1, Rsa1.0_02474.1_g00007.1, Rsa1.0_02504.1_g00003.1, Rsa1.0_02570.1_g00003.1, Rsa1.0_02596.1_g00004.1,
Rsa1.0_02601.1_g00004.1, Rsa1.0_02605.1_g00002.1, Rsa1.0_02605.1_g00005.1, Rsa1.0_02605.1_g00009.1, Rsa1.0_02648.1_g00005.1, Rsa1.0_02666.1_g00002.1, Rsa1.0_02721.1_g00001.1, Rsa1.0_02750.1_g00004.1, Rsa1.0_02777.1_g00004.1, Rsa1.0_02784.1_g00002.1, Rsa1.0_02788.1_g00001.1, Rsa1.0_02901.1_g00005.1, Rsa1.0_02928.1_g00001.1, Rsa1.0_02931.1_g00003.1, Rsa1.0_02943.1_g00002.1, Rsa1.0_02955.1_g00002.1, Rsa1.0_02956.1_g00002.1, Rsa1.0_02994.1_g00001.1, Rsa1.0_02994.1_g00003.1, Rsa1.0_03025.1_g00001.1, Rsa1.0_03101.1_g00002.1, Rsa1.0_03133.1_g00003.1, Rsa1.0_03133.1_g00010.1, Rsa1.0_03150.1_g00002.1, Rsa1.0_03169.1_g00003.1,
Rsa1.0_03183.1_g00001.1, Rsa1.0_03191.1_g00008.1, Rsa1.0_03269.1_g00002.1, Rsa1.0_03275.1_g00003.1, Rsa1.0_03292.1_g00006.1, Rsa1.0_03365.1_g00002.1, Rsa1.0_03410.1_g00004.1, Rsa1.0_03412.1_g00003.1, Rsa1.0_03503.1_g00002.1, Rsa1.0_03605.1_g00001.1, Rsa1.0_03631.1_g00007.1, Rsa1.0_03774.1_g00001.1, Rsa1.0_03794.1_g00005.1, Rsa1.0_03992.1_g00003.1, Rsa1.0_04023.1_g00001.1, Rsa1.0_04218.1_g00007.1, Rsa1.0_04220.1_g00003.1, Rsa1.0_04233.1_g00001.1, Rsa1.0_04280.1_g00002.1, Rsa1.0_04394.1_g00006.1, Rsa1.0_04415.1_g00002.1, Rsa1.0_04428.1_g00003.1, Rsa1.0_04456.1_g00001.1, Rsa1.0_04556.1_g00003.1, Rsa1.0_04556.1_g00004.1,
Rsa1.0_04646.1_g00003.1, Rsa1.0_04647.1_g00003.1, Rsa1.0_04651.1_g00003.1, Rsa1.0_04698.1_g00002.1, Rsa1.0_04741.1_g00003.1, Rsa1.0_04792.1_g00002.1, Rsa1.0_04918.1_g00001.1, Rsa1.0_05065.1_g00002.1, Rsa1.0_05081.1_g00005.1, Rsa1.0_05168.1_g00003.1, Rsa1.0_05171.1_g00003.1, Rsa1.0_05355.1_g00001.1, Rsa1.0_05367.1_g00002.1, Rsa1.0_05487.1_g00003.1, Rsa1.0_05629.1_g00001.1, Rsa1.0_05653.1_g00002.1, Rsa1.0_05769.1_g00001.1, Rsa1.0_05887.1_g00001.1, Rsa1.0_05934.1_g00001.1, Rsa1.0_05979.1_g00002.1, Rsa1.0_05997.1_g00001.1, Rsa1.0_06009.1_g00003.1, Rsa1.0_06069.1_g00004.1, Rsa1.0_06154.1_g00003.1, Rsa1.0_06488.1_g00005.1,
Rsa1.0_06637.1_g00001.1, Rsa1.0_06683.1_g00002.1, Rsa1.0_06802.1_g00001.1, Rsa1.0_06887.1_g00002.1
